Organism: Bos taurus

Ligands in cell-cell communication lists:
UNC5A: listed by ConnectomeDB2025; inferred from the human pair; PMID 26633812
UNC5B: listed by ConnectomeDB2025; inferred from the human pair; PMID 26633812
UNC5C: listed by ConnectomeDB2025; inferred from the human pair; PMID 26633812
UNC5D: listed by ConnectomeDB2025; inferred from the human pair; PMID 26633812

Receptor: FLRT1